DNA replication in Legionella pneumophila subsp. pneumophila str. Philadelphia 1

Class: Genetic information processing. Proteins placed by automatic annotation (unreviewed entries).

Member: ribonucleoside-diphosphate reductase (EC 1.17.4.1). Genes: nrdB (lpg1775, Q5ZUL8), nrdA (lpg1774, Q5ZUL9)
  a 2'-deoxyribonucleoside 5'-diphosphate + [thioredoxin]-disulfide + H2O = a ribonucleoside 5'-diphosphate + [thioredoxin]-dithiol [RHEA:23252]
